# Chloroalkane and chloroalkene degradation - Pseudovibrio brasiliensis
KEGG pathway pbri00625
Organism: Pseudovibrio brasiliensis (Prokaryotes > Bacteria > Alphaproteobacteria > Pseudovibrio)
Derived from the reference map by orthology, which does not show that the pathway is active here.
Only part of this genome's gene assignments is listed here.
Class: Metabolism > Xenobiotics biodegradation and metabolism

[Reactions]
* trans-3-Chloro-2-propene-1-ol => trans-3-Chloroallyl aldehyde. trans-3-Chloro-2-propene-1-ol + NAD+ <=> trans-3-Chloroallyl aldehyde + NADH + H+ (R05233, EC 1.1.1.1). Catalysed by acetaldehyde dehydrogenase / alcohol dehydrogenase: adhE (KGB56_04500).
* cis-3-Chloro-2-propene-1-ol => cis-3-Chloroallyl aldehyde. cis-3-Chloro-2-propene-1-ol + NAD+ <=> cis-3-Chloroallyl aldehyde + NADH + H+ (R05234, EC 1.1.1.1). Catalysed by acetaldehyde dehydrogenase / alcohol dehydrogenase: adhE.
